L-kynurenine degradation in Heyndrickxia camelliae

Class: Amino-acid degradation. Proteins placed by automatic annotation (unreviewed entries).

Sub-pathway: L-alanine and anthranilate from L-kynurenine
Step 1 of 1: kynureninase (EC 3.7.1.3). Genes: kynU (CWO92_20045, A0A2N3LFJ0)
  3-hydroxy-L-kynurenine + H2O = 3-hydroxyanthranilate + L-alanine + H(+) [RHEA:25143]
  L-kynurenine + H2O = anthranilate + L-alanine + H(+) [RHEA:16813]
